Pyruvate fermentation to lactate in Motilimonas pumila

Class: Fermentation. Proteins placed by automatic annotation (unreviewed entries).

Sub-pathway: (S)-lactate from pyruvate
Step 1 of 1: L-lactate dehydrogenase (EC 1.1.1.27). Genes: ldh (D1Z90_01875, A0A418YKJ8)
  (S)-lactate + NAD(+) = pyruvate + NADH + H(+) [RHEA:23444]
